# Protein translocation > nucleus > nucleocytoplasmic transport > cargo receptor activities > export karyopherin (XPO1)

Organism: Cardamine hirsuta
Source: MapMan bin assignment (PLAZA 5.0)

Genes assigned to this bin (2):
- CARHR196150
- CARHR077130

Identifier: 23.5.1.2.9
Parent bin: Protein translocation > nucleus > nucleocytoplasmic transport > cargo receptor activities
